L-valine degradation I in Penicillium rubens
Subsystem of Prubens (Penicillium-GEMs), a genome-scale metabolic model of Penicillium rubens. It holds 5 reactions and 10 genes.
The model file names no subsystems; reactions are grouped by the subsystem or pathway that their identifiers have in BiGG, VMH, KEGG or MetaCyc, so a group may be only a fragment of its pathway.

reaction | equation | compartment | EC | gene rule | PMID
3-HYDROXYISOBUTYRATE-DEHYDROGENASE-RXN: no name ENZRXN-12022 | NAD+ + (S)-3-hydroxy-isobutanoate → H+ + (S)-methylmalonate-semialdehyde + NADH | CCO-CYTOSOL | - | PCH_Pc21g20910 | -
RXN-11213: no name ENZRXN-14192 | NAD+ + H2O + (S)-methylmalonate-semialdehyde + coenzyme A → NADH + H+ + propanoyl-CoA + hydrogencarbonate | CCO-CYTOSOL | - | PCH_Pc16g10060 or PCH_Pc20g11520 or N7525_005922 | -
1.2.1.25-RXN: no name ENZRXN-12525 | NAD+ + coenzyme A + 3-methyl-2-oxobutanoate → NADH + isobutanoyl-CoA + CO2 | CCO-CYTOSOL | - | (PCH_Pc12g08790) and (PCH_Pc22g05180) and (N7525_008904) and (N7525_001458) | -
MEPROPCOA-FAD-RXN: isobutyryl-CoA dehydrogenase | FAD + H+ + isobutanoyl-CoA → methylacrylyl-CoA + FADH2 | CCO-CYTOSOL | - | N7525_010366 | -
METHYLACYLYLCOA-HYDROXY-RXN: Methylacrylyl-CoA hydratase | H2O + methylacrylyl-CoA → (S)-3-hydroxy-isobutanoyl-CoA | CCO-CYTOSOL | - | echA | -